# RNA biosynthesis > RNA polymerase II-dependent transcription > transcription initiation > SNAP snRNA transcription factor complex > component SNAPC1

Organism: Cucumis sativus L.
Source: MapMan bin assignment (PLAZA 5.0)

Genes assigned to this bin (1):
- CsaV3_2G003190

Identifier: 15.3.3.7.1
Parent bin: RNA biosynthesis > RNA polymerase II-dependent transcription > transcription initiation > SNAP snRNA transcription factor complex
